Pathway: Mannose type O-glycan biosynthesis - Perca fluviatilis (European perch)
KEGG pathway pflt00515
Organism: Perca fluviatilis (European perch) (Eukaryotes > Animals > Fishes > other Teleostei)
Projected from a reference pathway through KEGG orthologs, so not all of it need apply to this organism.
Only part of this genome's gene assignments is listed here.
Class: Metabolism > Glycan biosynthesis and metabolism

Biosynthesis of mammalian O-mannosyl glycans is initiated by the transfer of mannose from mannose-P-Dol to serine or threonine residue, followed by extensions with N-acetylglucosamine (GlcNAc) and galactose (Gal) to generate core M1, M2 and M3 glycans. Core M1 and M2 glycans can then be further attached by fucose residues, sialic acid terminals and sulfatded glucuroinc acid terminals. Core M3 glycan is involved in the synthesis of alpha-dystroglycan, a heavily glycosylated protein found in muscle and brain tissues. Core M3 glycan contains a tandem repeat of ribitol 5-phosphate (Rbo5P) and -alpha3-GlcA-beta3-Xyl- repeating structures. Defects of genes encoding core glycans and modified core M3 glycans are associated with various congenital diseases, such as muscular dystrophies caused by reduced O-mannosylation of alpha-dystroglycan in skeletal muscles.

## O-glycan biosynthesis, mannose type (core M3) (module M00872, partly present)
1. Dolichyl phosphate D-mannose + [Protein]-L-serine => (Man)1 (Ser/Thr)1. Reaction R07620.
2. (Man)1 (Ser/Thr)1 => (GlcNAc)1 (Man)1 (Ser/Thr)1. UDP-N-acetyl-D-glucosamine + G13027 <=> UDP + G13087 (R11407, EC 2.4.1.312). Catalysed by protein O-mannose beta-1,4-N-acetylglucosaminyltransferase: pomgnt2 (120562576).
3. (GlcNAc)1 (Man)1 (Ser/Thr)1 => O-mannose core M3. G13087 + UDP-N-acetyl-D-galactosamine <=> O-mannose core M3 + UDP (R12292, EC 2.4.1.313). Catalysed by beta-1,3-N-acetylgalactosaminyltransferase 2: b3galnt2 (120548082).
4. O-mannose core M3 => Phospho-core M3. Reaction R12293.
5. New starting compound: CTP + D-Ribitol 5-phosphate => CDP-ribitol. Reaction R02921.
6. CDP-ribitol + Phospho-core M3 => (GalNAc)1 (GlcNAc)1 (Man)1 (Rib-ol)1 (P)2 (Ser/Thr)1. Reaction R12294.
7. (GalNAc)1 (GlcNAc)1 (Man)1 (Rib-ol)1 (P)2 (Ser/Thr)1 => (GalNAc)1 (GlcNAc)1 (Man)1 (Rib-ol)2 (P)3 (Ser/Thr)1. G13093 + CDP-ribitol <=> G13094 + CMP (R12295, EC 2.7.8.-). Catalysed by fukutin-related protein: fkrp (120575714).
8. (GalNAc)1 (GlcNAc)1 (Man)1 (Rib-ol)2 (P)3 (Ser/Thr)1 => (GalNAc)1 (GlcNAc)1 (Man)1 (Rib-ol)2 (Xyl)1 (P)3 (Ser/Thr)1. Reaction R12244.
9. (GalNAc)1 (GlcNAc)1 (Man)1 (Rib-ol)2 (Xyl)1 (P)3 (Ser/Thr)1 => (GalNAc)1 (GlcA)1 (GlcNAc)1 (Man)1 (Rib-ol)2 (Xyl)1 (P)3 (Ser/Thr)1. G13095 + UDP-D-glucuronate <=> G13096 + UDP (R12296, EC 2.4.1.-). Catalysed by beta-1,4-glucuronyltransferase 1: b4gat1 (120572679).
10. (GalNAc)1 (GlcA)1 (GlcNAc)1 (Man)1 (Rib-ol)2 (Xyl)1 (P)3 (Ser/Thr)1 => (GalNAc)1 (GlcA)1 (GlcNAc)1 (Man)1 (Rib-ol)2 (Xyl)2 (P)3 (Ser/Thr)1. G13096 + UDP-D-xylose <=> G13097 + UDP (R12297, EC 2.4.2.-). Catalysed by glycosyltransferase-like protein LARGE: large2 (120556525).
11. (GalNAc)1 (GlcA)1 (GlcNAc)1 (Man)1 (Rib-ol)2 (Xyl)2 (P)3 (Ser/Thr)1 => (GalNAc)1 (GlcA)2 (GlcNAc)1 (Man)1 (Rib-ol)2 (Xyl)2 (P)3 (Ser/Thr)1. G13097 + UDP-D-glucuronate <=> G13098 + UDP (R12298, EC 2.4.1.-). Catalysed by glycosyltransferase-like protein LARGE: large2.

## Further reactions
* (Man)1 (Ser/Thr)1 => (GlcNAc)1 (Man)1 (Ser/Thr)1. UDP-N-acetyl-D-glucosamine + G13027 <=> UDP + G13026 (R07619, EC 2.4.1.-). Catalysed by beta-1,2-N-acetylglucosaminyltransferase: pomgnt1 (120565641).

## Other genes on the map
* fut9a (120549416): 4-galactosyl-N-acetylglucosaminide 3-alpha-L-fucosyltransferase [K03663; EC 2.4.1.152]
* b4galt2 (120567787): beta-1,4-galactosyltransferase 2 [K07967; EC 2.4.1.22, 2.4.1.90, 2.4.1.38, 2.4.1.-]
* si:dkey-199f5.8 (120562108): beta-1,4-galactosyltransferase 3 [K07968; EC 2.4.1.90, 2.4.1.38, 2.4.1.-]
* b3gat2 (120548211): galactosylgalactosylxylosylprotein 3-beta-glucuronosyltransferase 2 [K10157; EC 2.4.1.135]
